glycolipid desaturation

Organism: Fragaria vesca subsp. Vesca
Source: Fvesca_vescaCyc enzyme list, placed on PMN pathways by enzyme name (computationally predicted pathway/genome database)

Identifier: PWY-782
Synonyms: fatty acid desaturation; polyunsaturated glycolipid biosynthesis
Pathway class: Glycolipid Biosynthesis
Linked pathways: 1-18:2-2-18:2-monogalactosyldiacylglycerol -> galactolipid biosynthesis I; 1-16:0-2-18:2-digalactosyldiacylglycerol -> galactolipid biosynthesis I; 1-18:1-2-16:0-digalactosyldiacylglycerol -> galactolipid biosynthesis I; 1-18:2-2-18:2-digalactosyldiacylglycerol -> galactolipid biosynthesis I; 1-18:1-2-16:0-monogalactosyldiacylglycerol -> galactolipid biosynthesis I
Evidence in the reference record: computational

Summary (from the reference record of this pathway):
Fatty acids constitute a major component of plant membranes in the form of glycerolipids, mainly phosphoglycerolipids and glycosylglycerolipids. The majority of them have C16 or C18 carbon chains and are attached to the sn-1 and sn-2 positions of the glycerol backbone. In Arabidopsis, the major fatty acids are C16:0, C16:1, C16:2, C16:3, C18:1, C18:2, and C18:3. Unsaturated fatty acids are significant to membrane functions such as photosynthesis and cold tolerance. C16:3 and C18:3 together make up more than 90% of the fatty acid content of monogalactosyldiacylglycerol (MGDG), a major glycosylglycerolipid of leaf chloroplast membranes. C18:1 is desaturated from C18:0 in the form of stearoyl-ACP (oleate biosynthesis I (plants)) and is subsequently incorporated into glycerolipids. The rest of the unsaturated fatty acids, C16:1, C16:2, C16:3, C18:2 and C18:3, on the other hand, are desaturated from C16:0 or C18:1 after C16:0 and C18:1 are incorporated into glycerolipids. These latter desaturation processes are catalyzed by membrane-bound fatty acid desaturases, and occur in chloroplasts and ER. Fatty acid desaturation is best studied in Arabidopsis using desaturase mutants. The depicted glycosylglyceride desaturation pathway illustrates the biosynthesis of 18:3-16:3-MGDG and 18:3-18:3-DGDG, the two most abundant glycosylglycerolipid found in chloroplast membranes. It is noteworthy that desaturation occurs on both sn-1 and sn-2 acyl chains, and that the order of the desaturation steps on one chain versus the other is not known. Here, all the possible steps are presented.

Steps:
1. 1-18:1-2-16:0-monogalactosyldiacylglycerol + dioxygen + 2 reduced ferredoxin [iron-sulfur] cluster + 2 H+ => 1-18:2-2-16:0-monogalactosyldiacylglycerol + 2 H2O + 2 oxidized ferredoxin [iron-sulfur] cluster (EC 1.14.19.23; RXN-8294)
   no enzyme is linked to this step in the database
2. 1-18:2-2-16:0-monogalactosyldiacylglycerol + dioxygen + 2 reduced ferredoxin [iron-sulfur] cluster + 2 H+ => 1-18:3-2-16:0-monogalactosyldiacylglycerol + 2 H2O + 2 oxidized ferredoxin [iron-sulfur] cluster (EC 1.14.19.35; RXN-8295)
   no enzyme is linked to this step in the database
3. 1-18:3-2-16:0-monogalactosyldiacylglycerol + dioxygen + 2 reduced ferredoxin [iron-sulfur] cluster + 2 H+ => 1-18:3-2-16:1-monogalactosyldiacylglycerol + 2 H2O + 2 oxidized ferredoxin [iron-sulfur] cluster (EC 1.14.19.42; RXN-8307)
   enzyme: 1-18:3-2-16:0-monogalactosyldiacylglycerol desaturase, encoded by FvH4_6g40770, FvH4_6g42131, FvH4_6g42140, FvH4_6g42171, FvH4_6g42311, FvH4_6g42312, FvH4_6g43640, FvH4_3g00350, FvH4_3g28040, FvH4_3g28050, FvH4_5g34260, FvH4_1g04480, FvH4_6g29730
4. 1-18:2-2-16:0-monogalactosyldiacylglycerol + dioxygen + 2 reduced ferredoxin [iron-sulfur] cluster + 2 H+ => 1-18:2-2-16:1-monogalactosyldiacylglycerol + 2 H2O + 2 oxidized ferredoxin [iron-sulfur] cluster (EC 1.14.19.42; RXN-8304)
   enzyme: 1-18:2-2-16:0-monogalactosyldiacylglycerol desaturase, encoded by FvH4_6g40770, FvH4_6g42131, FvH4_6g42140, FvH4_6g42171, FvH4_6g42311, FvH4_6g42312, FvH4_6g43640, FvH4_3g00350, FvH4_3g28040, FvH4_3g28050, FvH4_5g34260, FvH4_1g04480, FvH4_6g29730
   follows step 1
5. 1-18:1-2-16:0-monogalactosyldiacylglycerol + dioxygen + 2 reduced ferredoxin [iron-sulfur] cluster + 2 H+ => 1-18:1-2-16:1-monogalactosyldiacylglycerol + 2 H2O + 2 oxidized ferredoxin [iron-sulfur] cluster (EC 1.14.19.42; RXN-1728)
   enzyme: 1-18:1-2-16:0-monogalactosyldiacylglycerol desaturase, encoded by FvH4_6g40770, FvH4_6g42131, FvH4_6g42140, FvH4_6g42171, FvH4_6g42311, FvH4_6g42312, FvH4_6g43640, FvH4_3g00350, FvH4_3g28040, FvH4_3g28050, FvH4_5g34260, FvH4_1g04480, FvH4_6g29730
6. 1-18:1-2-16:1-monogalactosyldiacylglycerol + dioxygen + 2 reduced ferredoxin [iron-sulfur] cluster + 2 H+ => 1-18:2-2-16:1-monogalactosyldiacylglycerol + 2 H2O + 2 oxidized ferredoxin [iron-sulfur] cluster (EC 1.14.19.23; RXN-8296)
   no enzyme is linked to this step in the database
7. 1-18:2-2-16:1-monogalactosyldiacylglycerol + dioxygen + 2 reduced ferredoxin [iron-sulfur] cluster + 2 H+ => 1-18:3-2-16:1-monogalactosyldiacylglycerol + 2 H2O + 2 oxidized ferredoxin [iron-sulfur] cluster (EC 1.14.19.35; RXN-8297)
   no enzyme is linked to this step in the database
   follows step 4
8. 1-18:3-2-16:1-monogalactosyldiacylglycerol + dioxygen + 2 reduced ferredoxin [iron-sulfur] cluster + 2 H+ => 1-18:3-2-16:2-monogalactosyldiacylglycerol + 2 H2O + 2 oxidized ferredoxin [iron-sulfur] cluster (EC 1.14.19.23; RXN-8308)
   no enzyme is linked to this step in the database
   follows step 3
9. 1-18:1-2-16:1-monogalactosyldiacylglycerol + dioxygen + 2 reduced ferredoxin [iron-sulfur] cluster + 2 H+ => 1-18:1-2-16:2-monogalactosyldiacylglycerol + 2 H2O + 2 oxidized ferredoxin [iron-sulfur] cluster (EC 1.14.19.23; RXN-8302)
   no enzyme is linked to this step in the database
   follows step 5
10. 1-18:1-2-16:2-monogalactosyldiacylglycerol + dioxygen + 2 reduced ferredoxin [iron-sulfur] cluster + 2 H+ => 1-18:2-2-16:2-monogalactosyldiacylglycerol + 2 H2O + 2 oxidized ferredoxin [iron-sulfur] cluster (EC 1.14.19.23; RXN-8298)
   no enzyme is linked to this step in the database
11. 1-18:2-2-16:2-monogalactosyldiacylglycerol + dioxygen + 2 reduced ferredoxin [iron-sulfur] cluster + 2 H+ => 1-18:3-2-16:2-monogalactosyldiacylglycerol + 2 H2O + 2 oxidized ferredoxin [iron-sulfur] cluster (EC 1.14.19.35; RXN-8299)
   no enzyme is linked to this step in the database
12. 1-18:3-2-16:2-monogalactosyldiacylglycerol + dioxygen + 2 reduced ferredoxin [iron-sulfur] cluster + 2 H+ => 1-18:3-2-16:3-monogalactosyldiacylglycerol + 2 H2O + 2 oxidized ferredoxin [iron-sulfur] cluster (EC 1.14.19.35; RXN-8309)
   no enzyme is linked to this step in the database
   follows step 8
13. 1-18:1-2-16:2-monogalactosyldiacylglycerol + dioxygen + 2 reduced ferredoxin [iron-sulfur] cluster + 2 H+ => 1-18:1-2-16:3-monogalactosyldiacylglycerol + 2 H2O + 2 oxidized ferredoxin [iron-sulfur] cluster (EC 1.14.19.35; RXN-8303)
   no enzyme is linked to this step in the database
   follows step 9
14. 1-18:1-2-16:3-monogalactosyldiacylglycerol + dioxygen + 2 reduced ferredoxin [iron-sulfur] cluster + 2 H+ => 1-18:2-2-16:3-monogalactosyldiacylglycerol + 2 H2O + 2 oxidized ferredoxin [iron-sulfur] cluster (EC 1.14.19.23; RXN-8300)
   no enzyme is linked to this step in the database
15. 1-18:2-2-16:1-monogalactosyldiacylglycerol + dioxygen + 2 reduced ferredoxin [iron-sulfur] cluster + 2 H+ => 1-18:2-2-16:2-monogalactosyldiacylglycerol + 2 H2O + 2 oxidized ferredoxin [iron-sulfur] cluster (EC 1.14.19.23; RXN-8305)
   no enzyme is linked to this step in the database
   follows step 4
16. 1-18:2-2-16:2-monogalactosyldiacylglycerol + dioxygen + 2 reduced ferredoxin [iron-sulfur] cluster + 2 H+ => 1-18:2-2-16:3-monogalactosyldiacylglycerol + 2 H2O + 2 oxidized ferredoxin [iron-sulfur] cluster (EC 1.14.19.35; RXN-8306)
   no enzyme is linked to this step in the database
   follows step 10
17. 1-18:2-2-16:3-monogalactosyldiacylglycerol + dioxygen + 2 reduced ferredoxin [iron-sulfur] cluster + 2 H+ => 1-18:3-2-16:3-monogalactosyldiacylglycerol + 2 H2O + 2 oxidized ferredoxin [iron-sulfur] cluster (EC 1.14.19.35; RXN-8301)
   no enzyme is linked to this step in the database
   follows step 14
18. 1-18:2-2-18:2-monogalactosyldiacylglycerol + dioxygen + 2 reduced ferredoxin [iron-sulfur] cluster + 2 H+ => 1-18:3-2-18:2-monogalactosyldiacylglycerol + 2 H2O + 2 oxidized ferredoxin [iron-sulfur] cluster (EC 1.14.19.35; RXN-8366)
   no enzyme is linked to this step in the database
19. 1-18:3-2-18:2-monogalactosyldiacylglycerol + dioxygen + 2 reduced ferredoxin [iron-sulfur] cluster + 2 H+ => 1-18:3-2-18:3-monogalactosyldiacylglycerol + 2 H2O + 2 oxidized ferredoxin [iron-sulfur] cluster (EC 1.14.99.35; RXN-8369)
   no enzyme is linked to this step in the database
20. 1-18:2-2-18:2-monogalactosyldiacylglycerol + dioxygen + 2 reduced ferredoxin [iron-sulfur] cluster + 2 H+ => 1-18:2-2-18:3-monogalactosyldiacylglycerol + 2 H2O + 2 oxidized ferredoxin [iron-sulfur] cluster (EC 1.14.19.35; RXN-8367)
   no enzyme is linked to this step in the database
21. 1-18:2-2-18:3-monogalactosyldiacylglycerol + dioxygen + 2 reduced ferredoxin [iron-sulfur] cluster + 2 H+ => 1-18:3-2-18:3-monogalactosyldiacylglycerol + 2 H2O + 2 oxidized ferredoxin [iron-sulfur] cluster (EC 1.14.19.35; RXN-8368)
   no enzyme is linked to this step in the database
22. 1-18:1-2-16:0-digalactosyldiacylglycerol + dioxygen + 2 reduced ferredoxin [iron-sulfur] cluster + 2 H+ => 1-18:2-2-16:0-digalactosyldiacylglycerol + 2 H2O + 2 oxidized ferredoxin [iron-sulfur] cluster (EC 1.14.19.23; RXN-8363)
   no enzyme is linked to this step in the database
23. 1-18:2-2-16:0-digalactosyldiacylglycerol + dioxygen + a reduced two electron carrier => 1-18:3-2-16:0-digalactosyldiacylglycerol + 2 H2O + an oxidized electron carrier (EC 1.14.19.35; RXN-8364)
   no enzyme is linked to this step in the database
24. 1-18:2-2-18:2-digalactosyldiacylglycerol + dioxygen + 2 reduced ferredoxin [iron-sulfur] cluster + 2 H+ => 1-18:2-2-18:3-digalactosyldiacylglycerol + 2 H2O + 2 oxidized ferredoxin [iron-sulfur] cluster (EC 1.14.19.35; RXN-8313)
   no enzyme is linked to this step in the database
25. 1-18:2-2-18:3-digalactosyldiacylglycerol + dioxygen + 2 reduced ferredoxin [iron-sulfur] cluster + 2 H+ => 1-18:3-2-18:3-digalactosyldiacylglycerol + 2 H2O + 2 oxidized ferredoxin [iron-sulfur] cluster (EC 1.14.19.35; RXN-8314)
   no enzyme is linked to this step in the database
26. 1-18:2-2-18:2-digalactosyldiacylglycerol + dioxygen + 2 reduced ferredoxin [iron-sulfur] cluster + 2 H+ => 1-18:3-2-18:2-digalactosyldiacylglycerol + 2 H2O + 2 oxidized ferredoxin [iron-sulfur] cluster (EC 1.14.19.35; RXN-8310)
   no enzyme is linked to this step in the database
27. 1-18:3-2-18:2-digalactosyldiacylglycerol + dioxygen + 2 reduced ferredoxin [iron-sulfur] cluster + 2 H+ => 1-18:3-2-18:3-digalactosyldiacylglycerol + 2 H2O + 2 oxidized ferredoxin [iron-sulfur] cluster (EC 1.14.19.35; RXN-8311)
   no enzyme is linked to this step in the database
28. 1-16:0-2-18:2-digalactosyldiacylglycerol + dioxygen + 2 reduced ferredoxin [iron-sulfur] cluster + 2 H+ => 1-16:0-2-18:3-digalactosyldiacylglycerol + 2 H2O + 2 oxidized ferredoxin [iron-sulfur] cluster (EC 1.14.19.35; RXN-8365)
   no enzyme is linked to this step in the database

Genes (13): FvH4_6g40770, FvH4_6g42131, FvH4_6g42140, FvH4_6g42171, FvH4_6g42311, FvH4_6g42312, FvH4_6g43640, FvH4_3g00350, FvH4_3g28040, FvH4_3g28050, FvH4_5g34260, FvH4_1g04480, FvH4_6g29730
